Organism: Liquorilactobacillus capillatus DSM 19910. Proteins placed by automatic annotation (unreviewed entries).

Sub-pathway: S-adenosyl-L-methionine from L-methionine
Step 1 of 1: methionine adenosyltransferase (EC 2.5.1.6). Genes: metK (FC81_GL000134, A0A0R1M529)
  L-methionine + ATP + H2O = S-adenosyl-L-methionine + phosphate + diphosphate [RHEA:21080]

Pathway: S-adenosyl-L-methionine biosynthesis (amino-acid biosynthesis) in Liquorilactobacillus capillatus DSM 19910.
